A KEGG organism pathway
Organism: Sciurus carolinensis (gray squirrel) (Eukaryotes > Animals > Mammals > Rodents)
Projected from a reference pathway through KEGG orthologs, so not all of it need apply to this organism.

## Reactions
- 3-Methyl-2-oxobutanoic acid => L-Valine. L-Valine + 2-Oxoglutarate <=> 3-Methyl-2-oxobutanoic acid + L-Glutamate (R01214, EC 2.6.1.42). Catalysed by branched-chain amino acid aminotransferase: Bcat2 (124967171), Bcat1 (124983599).
- (S)-3-Methyl-2-oxopentanoic acid => L-Isoleucine. L-Isoleucine + 2-Oxoglutarate <=> (S)-3-Methyl-2-oxopentanoic acid + L-Glutamate (R02199, EC 2.6.1.42). Catalysed by branched-chain amino acid aminotransferase: Bcat2, Bcat1.
- L-Threonine => 2-Oxobutanoate. L-Threonine <=> 2-Oxobutanoate + Ammonia (R00996, EC 4.3.1.19). Catalysed by L-serine/L-threonine ammonia-lyase: Sds (124990495), Sdsl (124991739).
- L-Leucine <=> 4-Methyl-2-oxopentanoate. L-Leucine + 2-Oxoglutarate <=> 4-Methyl-2-oxopentanoate + L-Glutamate (R01090, EC 2.6.1.42). Catalysed by branched-chain amino acid aminotransferase: Bcat2, Bcat1.

## Compounds on the reference map, across all species
Pyruvate; Acetyl-CoA; 2-Oxobutanoate; L-Leucine; 3-Methyl-2-oxobutanoic acid; L-Valine; L-Threonine; 4-Methyl-2-oxopentanoate; L-Isoleucine; (S)-3-Methyl-2-oxopentanoic acid; 2-Methylmaleate; alpha-Isopropylmalate; (R)-2-Methylmalate; 2-Isopropylmaleate; 3-Hydroxy-3-methyl-2-oxobutanoic acid; (2S)-2-Isopropyl-3-oxosuccinate; (R)-2,3-Dihydroxy-3-methylbutanoate; (2R,3S)-3-Isopropylmalate; (S)-2-Aceto-2-hydroxybutanoate; (R)-2,3-Dihydroxy-3-methylpentanoate; (S)-2-Acetolactate; D-erythro-3-Methylmalate; (R)-3-Hydroxy-3-methyl-2-oxopentanoate

The pathway described above: Valine, leucine and isoleucine biosynthesis - Sciurus carolinensis (gray squirrel)
KEGG pathway ncar00290
Class: Metabolism > Amino acid metabolism

## Related pathways
- Glycine, serine and threonine metabolism; Valine, leucine and isoleucine degradation; Pyruvate metabolism
